Organism: Nakamurella alba. Proteins placed by automatic annotation (unreviewed entries).

Member: UDP-glucose--hexose-1-phosphate uridylyltransferase (EC 2.7.7.12). Genes: galT (GIS00_18335, A0A7K1FP30)
  alpha-D-galactose 1-phosphate + UDP-alpha-D-glucose = alpha-D-glucose 1-phosphate + UDP-alpha-D-galactose [RHEA:13989]
Member: UDP-glucose 4-epimerase (EC 5.1.3.2). Genes: galE (GIS00_17955, A0A7K1FNS8)
  UDP-alpha-D-glucose = UDP-alpha-D-galactose [RHEA:22168]

Pathway: galactose metabolism (carbohydrate metabolism) in Nakamurella alba.
